Pathway: Streptomycin biosynthesis - Geothrix oryzae
KEGG pathway gex00521
Organism: Geothrix oryzae (Prokaryotes > Bacteria > Acidobacteriota > Geothrix)
Genes are placed on KEGG's reference pathway by orthology. The organism may not use every step.
Only part of this genome's gene assignments is listed here.
Class: Metabolism > Biosynthesis of other secondary metabolites

[Reactions]
- dTDP-4-oxo-6-deoxy-D-glucose <=> dTDP-4-dehydro-beta-L-rhamnose (R06514, EC 5.1.3.13). Catalysed by dTDP-4-dehydrorhamnose 3,5-epimerase: rfbC (GETHOR_28200).
- D-Glucose 1-phosphate <=> D-Glucose 6-phosphate (R08639, EC 5.4.2.2). Catalysed by phosphoglucomutase: manB (GETHOR_17650).
- 1D-myo-Inositol 3-phosphate => myo-Inositol. 1D-myo-Inositol 3-phosphate + H2O <=> myo-Inositol + Orthophosphate (R01187, EC 3.1.3.25). Catalysed by myo-inositol-1(or 4)-monophosphatase: suhB (GETHOR_09260).
